Pathway: Glycerophospholipid metabolism - Metamycoplasma phocicerebrale
KEGG pathway mphc00564
Organism: Metamycoplasma phocicerebrale (Prokaryotes > Bacteria > Mycoplasmatota > Metamycoplasma)
The steps and any description are KEGG's general ones. This genome's genes are matched to them by orthology.
Class: Metabolism > Lipid metabolism

[Reactions]
- Phosphatidate => CDP-diacylglycerol. CTP + Phosphatidate <=> Diphosphate + CDP-diacylglycerol (R01799, EC 2.7.7.41). Catalysed by phosphatidate cytidylyltransferase: DMC14_002275.
- 1,2-Diacyl-sn-glycerol => Phosphatidate. ATP + 1,2-Diacyl-sn-glycerol <=> ADP + Phosphatidate (R02240, EC 2.7.1.107). Catalysed by diacylglycerol kinase (ATP): DMC14_000040.
- sn-Glycerol 3-phosphate <=> Glycerone phosphate. sn-Glycerol 3-phosphate + NAD+ <=> Glycerone phosphate + NADH + H+ (R00842, EC 1.1.1.94). Catalysed by glycerol-3-phosphate dehydrogenase (NAD(P)+): DMC14_001615.
- 1-Acyl-sn-glycerol 3-phosphate => Phosphatidate. Phosphatidate + CoA <=> 1-Acyl-sn-glycerol 3-phosphate + Acyl-CoA (R02241, EC 2.3.1.51). Catalysed by 1-acyl-sn-glycerol-3-phosphate acyltransferase: DMC14_000525.
- sn-Glycerol 3-phosphate <=> Glycerone phosphate. sn-Glycerol 3-phosphate + NADP+ <=> Glycerone phosphate + NADPH + H+ (R00844, EC 1.1.1.94). Catalysed by glycerol-3-phosphate dehydrogenase (NAD(P)+): DMC14_001615.
- sn-Glycerol 3-phosphate => 1-Acyl-sn-glycerol 3-phosphate. Acyl phosphate + sn-Glycerol 3-phosphate <=> 1-Acyl-sn-glycerol 3-phosphate + Orthophosphate (R12241, EC 2.3.1.275). Catalysed by acyl phosphate:glycerol-3-phosphate acyltransferase: DMC14_002980.
- CDP-diacylglycerol => Phosphatidylglycerophosphate. CDP-diacylglycerol + sn-Glycerol 3-phosphate <=> CMP + Phosphatidylglycerophosphate (R01801, EC 2.7.8.5). Catalysed by CDP-diacylglycerol---glycerol-3-phosphate 3-phosphatidyltransferase: pgsA (DMC14_001850).
